# Peroxisome - Prescottella soli
KEGG pathway psow04146
Organism: Prescottella soli (Prokaryotes > Bacteria > Actinomycetota > Prescottella)
Projected from a reference pathway through KEGG orthologs, so not all of it need apply to this organism.
Only part of this genome's gene assignments is listed here.
Class: Cellular Processes > Transport and catabolism

Peroxisomes are essential organelles that play a key role in redox signalling and lipid homeostasis. They contribute to many crucial metabolic processes such as fatty acid oxidation, biosynthesis of ether lipids and free radical detoxification. The biogenesis of peroxisomes starts with the early peroxins PEX3, PEX16 and PEX19 and proceeds via several steps. The import of membrane proteins into peroxisomes needs PEX19 for recognition, targeting and insertion via docking at PEX3. Matrix proteins in the cytosol are recognized by peroxisomal targeting signals (PTS) and transported to the docking complex at the peroxisomal membrane. Peroxisomes' deficiencies lead to severe and often fatal inherited peroxisomal disorders (PD). PDs are usually classified in two groups. The first group is disorders of peroxisome biogenesis which include Zellweger syndrome, and the second group is single peroxisomal enzyme deficiencies.

## Genes
ABI214_09520: AMP-binding protein [K01897; EC 6.2.1.3]
ABI214_20885: long-chain fatty acid--CoA ligase [K01897; EC 6.2.1.3]
nudC (ABI214_21900): NAD+ diphosphatase [K03426; EC 3.6.1.22]
